A KEGG organism pathway
Organism: Dictyostelium discoideum (cellular slime mold) (Eukaryotes > Protists > Amoebozoa > Dictyostelia)
Genes are placed on KEGG's reference pathway by orthology. The organism may not use every step.

Reactions
- Succinate + Quinone => Fumarate + Hydroquinone. Quinone + Succinate <=> Hydroquinone + Fumarate (R02164, EC 1.3.5.1). Catalysed by succinate dehydrogenase (ubiquinone) flavoprotein subunit: sdhA (DDB_G0280535); succinate dehydrogenase (ubiquinone) iron-sulfur subunit: sdhB (DDB_G0270120); succinate dehydrogenase (ubiquinone) cytochrome b560 subunit: sdhC (DDB_G0275115); succinate dehydrogenase (ubiquinone) membrane anchor subunit: sdhD (DDB_G0278157).
- Ubiquinone + NADH + H+ => Ubiquinol + NAD+. Ubiquinone + NADH + H+ + 4 H+ <=> Ubiquinol + NAD+ + 4 H+ (R11945, EC 7.1.1.2). Catalysed by NADH-ubiquinone oxidoreductase chain 1: nad1 (DidioMp14); NADH-ubiquinone oxidoreductase chain 2: nad2 (DidioMp03); NADH-ubiquinone oxidoreductase chain 3: nad3 (DidioMp13); NADH-ubiquinone oxidoreductase chain 4: nad4 (DidioMp02); NADH-ubiquinone oxidoreductase chain 4L: nad4L (DidioMp41); NADH-ubiquinone oxidoreductase chain 5: nad5 (DidioMp38); NADH-ubiquinone oxidoreductase chain 6: nad6 (DidioMp15); NADH dehydrogenase (ubiquinone) Fe-S protein 1: DidioMp37; NADH dehydrogenase (ubiquinone) Fe-S protein 2: nad7 (DidioMp18); NADH dehydrogenase (ubiquinone) Fe-S protein 3: nad9 (DidioMp17); NADH dehydrogenase (ubiquinone) Fe-S protein 7: ndufs7 (DDB_G0285239); NADH dehydrogenase (ubiquinone) Fe-S protein 8: ndufs8 (DDB_G0277231); NADH dehydrogenase (ubiquinone) flavoprotein 1: ndufv1 (DDB_G0288875); NADH dehydrogenase (ubiquinone) flavoprotein 2: ndufv2 (DDB_G0291173).
- Ubiquinone + Succinate <=> Ubiquinol + Fumarate (R13223, EC 1.3.5.1). Catalysed by succinate dehydrogenase (ubiquinone) flavoprotein subunit: sdhA; succinate dehydrogenase (ubiquinone) iron-sulfur subunit: sdhB.

Other genes on the map
- ndufs4 (DDB_G0295657): ETC complex I subunit conserved family protein [K03937]
- DDB_G0293480: hypothetical protein [K03938]
- DDB_G0267552: hypothetical protein [K03939]
- DDB_G0272476: mitochondrial ribosome domain-containing protein [K03946]
- ndufa5 (DDB_G0272394): NADH dehydrogenase [K03949]
- ndufa6 (DDB_G0291129): NADH dehydrogenase ubiquinone 1 alpha subcomplex subunit 6 [K03950]
- DDB_G0284799: CHCH domain-containing protein [K03952]
- ndufa9 (DDB_G0272266): NADH dehydrogenase [ubiquinone] 1 alpha subcomplex subunit 9, mitochondrial [K03953]
- dgk (DDB_G0280843): deoxyguanosine kinase [K03954]
- ndufab1 (DDB_G0291866): NADH dehydrogenase ubiquinone 1, alpha/beta subcomplex [K03955]
- ndufa12 (DDB_G0285783): NADH dehydrogenase ubiquinone 1 alpha subcomplex subunit 12 [K11352]
- DDB_G0274311: GRIM-19 domain-containing protein [K11353]
- DDB_G0280595: hypothetical protein [K03963]
- DDB_G0285021: hypothetical protein [K03965]
- DDB_G0295661: pyridine nucleotide-disulphide oxidoreductase, NAD-binding region domain-containing protein [K03885; EC 1.6.5.9]
- DDB_G0290197: calcium-binding EF-hand domain-containing protein [K03885; EC 1.6.5.9]
- DDB_G0270104: hypothetical protein [K03885; EC 1.6.5.9]
- DDB_G0271532: pyridine nucleotide-disulphide oxidoreductase, NAD-binding region domain-containing protein [K03885; EC 1.6.5.9]
- ucr (DDB_G0284947): Rieske iron-sulfur protein [K00411; EC 7.1.1.8]
- cytb (DidioMp12): cytochrome b [K00412]
- cyc1 (DDB_G0292594): cytochrome c1 [K00413]
- uqcrh (DDB_G0271774): ubiquinol-cytochrome-c reductase hinge protein [K00416]
- uqcrb (DDB_G0286171): cytochrome bd ubiquinol oxidase, 14 kDa subunit [K00417]
- uqcrq (DDB_G0280569): cytochrome b-c1 complex subunit 8 [K00418]
- DDB_G0283669: ubiquinol-cytochrome-c reductase subunit [K00419]
- cox10 (DDB_G0288169): UbiA prenyltransferase family protein [K02257; EC 2.5.1.141]
- cox3 (DidioMp04): cytochrome oxidase subunit 3 [K02262]
- cox1/2 (DidioMp06): cytochrome oxidase subunit 1 and subunit 2 [K02256; EC 7.1.1.9]
- cxeA (DDB_G0269118): cytochrome c oxidase subunit V [K02265]
- DDB_G0284693: hypothetical protein [K02267]
- cox11 (DDB_G0289353): cytochrome c oxidase assembly protein [K02258]
- coxA (DDB_G0281549): cytochrome c oxidase assembly protein [K02259; EC 1.17.99.9]
- DDB_G0288831: hypothetical protein [K02260]
- cytC (DDB_G0275537): cytochrome c [K08738]
- atp1 (DidioMp11): ATPase subunit 1 [K02132]
- atp5b (DDB_G0269916): ATP synthase beta chain, mitochondrial [K02133; EC 7.1.2.2]
- atp5C1 (DDB_G0292306): ATP synthase gamma chain [K02136]
- atp5D (DDB_G0269038): ATP synthase F1 delta [K02134]
- atp5e (DDB_G0276241): ATP synthase epsilon chain, mitochondrial [K02135]
- atp5O (DDB_G0283283): mitochondrial F1 complex ATP synthase, O subunit [K02137]
- atp6 (DidioMp19): ATPase subunit 6 [K02126]
- atp9 (DidioMp16): ATPase subunit 9 [K02128]
- vatA (DDB_G0287127): vacuolar H+-ATPase [K02145; EC 7.1.2.2]
- vatB (DDB_G0277401): vacuolar H+ ATPase [K02147]
- vatC (DDB_G0284473): H(+)-transporting ATPase [K02148]
- DDB_G0274331: vacuolar ATP synthase subunit
- vatE (DDB_G0275701): vacuolar H+-ATPase E subunit [K02150]
- vatF (DDB_G0271882): vacuolar H+ ATPase F subunit [K02151]
- DDB_G0277971: vacuolar ATP synthase subunit G [K02152]
- vatH (DDB_G0274553): vacuolar ATP synthase subunit H [K02144]
- vatM (DDB_G0291858): vacuolar ATPase transmembrane subunit [K02154]
- vatP (DDB_G0274381): vacuolar ATPase proteolipid subunit [K02155]
- DDB_G0274141: hypothetical protein [K03661]
- vatD-1 (DDB_G0273071): vacuolar ATPase subunit DVA41 [K02146]
- vatD-2 (DDB_G0273657): vacuolar ATPase subunit DVA41 [K02146]
- patB (DDB_G0282817): P-type ATPase [K01535; EC 7.1.2.1]
- ppa1 (DDB_G0284265): inorganic pyrophosphatase [K01507; EC 3.6.1.1]
- ppk1 (DDB_G0293524): poly P kinase [K00937; EC 2.7.4.1]

This pathway is Oxidative phosphorylation - Dictyostelium discoideum (cellular slime mold).
KEGG pathway ddi00190
Class: Metabolism > Energy metabolism

Modules complete in this genome
- NADH:ubiquinone oxidoreductase, mitochondria (M00142)
- NADH dehydrogenase (ubiquinone) Fe-S protein/flavoprotein complex, mitochondria (M00143)
- Succinate dehydrogenase (ubiquinone) (M00148)
- Cytochrome bc1 complex respiratory unit (M00151)
